S-adenosyl-L-methionine biosynthesis in Nakamurella alba

Class: Amino-acid biosynthesis. Proteins placed by automatic annotation (unreviewed entries).

Sub-pathway: S-adenosyl-L-methionine from L-methionine
Step 1 of 1: methionine adenosyltransferase (EC 2.5.1.6). Genes: metK (GIS00_09025, A0A7K1FJ43)
  L-methionine + ATP + H2O = S-adenosyl-L-methionine + phosphate + diphosphate [RHEA:21080]
